A KEGG organism pathway
Organism: Gymnogyps californianus (California condor) (Eukaryotes > Animals > Birds > Accipitriformes)
The steps and any description are KEGG's general ones. This genome's genes are matched to them by orthology.

## Interactions and regulation (reference wiring, genes placed by orthology)
Key: -> activation, -| inhibition, => induced expression, =| repressed expression, --- binding, -+- dissociation, ..> indirect effect, -/- lost interaction, ... state change.
ATM phosphorylates BRCA1
BRCA1 --- BRIP1; BARD1; RBBP8; PALB2; ABRAXAS1
BRCA1 is linked to BRCA2 and SEM1 (relation type not given)
RBBP8 --- MRE11
BRIP1 --- TOPBP1
BRCA2 --- SEM1
PALB2 --- BRCA2
RAD50 --- MRE11; RBBP8
RAD50 is linked to NBN (relation type not given)
BABAM1 --- BABAM2; BRCC3; ABRAXAS1
BABAM1 is linked to UIMC1 (relation type not given)
SYCP3 -| BRCA2

## Genes
RAD50 (127021954): DNA repair protein RAD50 [K10866; EC 3.6.-.-]
MRE11 (127027390): double-strand break repair protein MRE11 isoform X1 [K10865]
NBN (127013450): nibrin [K10867]
ATM (127029791): serine-protein kinase ATM [K04728; EC 2.7.11.1]
BRCA1 (127026385): breast cancer type 1 susceptibility protein isoform X1 [K10605; EC 2.3.2.27]
BARD1 (127018451): LOW QUALITY PROTEIN: BRCA1-associated RING domain protein 1 [K10683]
RBBP8 (127012758): DNA endonuclease RBBP8 [K20773; EC 3.1.-.-]
BRIP1 (127024392): Fanconi anemia group J protein isoform X1 [K15362; EC 5.6.2.3]
TOPBP1 (127013266): DNA topoisomerase 2-binding protein 1 isoform X1 [K10728]
ABRAXAS1 (127015887): BRCA1-A complex subunit Abraxas 1 [K20774]
UIMC1 (127022097): BRCA1-A complex subunit RAP80 isoform X1 [K20775]
BABAM1 (127028962): BRISC and BRCA1-A complex member 1 [K20776]
BABAM2 (127014320): BRISC and BRCA1-A complex member 2 isoform X1 [K12173]
BRCC3 (127019453): lys-63-specific deubiquitinase BRCC36 [K11864; EC 3.4.19.-]
PALB2 (127022525): partner and localizer of BRCA2 [K10897]
BRCA2 (127025535): breast cancer type 2 susceptibility protein [K08775]
SEM1 (127013574): 26S proteasome complex subunit SEM1 [K10881]
SYCP3 (127018100): LOW QUALITY PROTEIN: synaptonemal complex protein 3 [K19528]
RPA1 (127024525): replication protein A 70 kDa DNA-binding subunit isoform X1 [K07466]
RPA2 (127025171): LOW QUALITY PROTEIN: replication protein A 32 kDa subunit [K10739]
RPA3 (127012831): replication protein A 14 kDa subunit [K10740]
RAD51 (127016808): DNA repair protein RAD51 homolog 1 [K04482]
RAD52 (127022655): DNA repair protein RAD52 homolog [K10873]
RAD51B (127016595): DNA repair protein RAD51 homolog 2 [K10869]
RAD51C (127024496): LOW QUALITY PROTEIN: DNA repair protein RAD51 homolog 3 [K10870]
RAD51D (127024555): DNA repair protein RAD51 homolog 4 isoform X1 [K10871]
XRCC2 (127013238): DNA repair protein XRCC2 [K10879]
XRCC3 (127016787): DNA repair protein XRCC3 isoform X1 [K10880]
RAD54L (127019120): DNA repair and recombination protein RAD54-like [K10875; EC 5.6.2.-]
RAD54B (127013126): DNA repair and recombination protein RAD54B isoform X1 [K10877; EC 5.6.2.-]
POLD3 (127029479): DNA polymerase delta subunit 3 [K03504]
BLM (127020401): recQ-like DNA helicase BLM [K10901; EC 5.6.2.4]
TOP3A (127022630): DNA topoisomerase 3-alpha isoform X1 [K03165; EC 5.6.2.1]
TOP3B (127022764): DNA topoisomerase 3-beta-1 [K03165; EC 5.6.2.1]
EME1 (127024046): crossover junction endonuclease EME1 [K10882; EC 3.1.22.-]

This pathway is Homologous recombination - Gymnogyps californianus (California condor).
KEGG pathway gcl03440
Class: Genetic Information Processing > Replication and repair
